Organism: Petunia axillaris
Source: MapMan bin assignment (PLAZA 5.0)

Genes assigned to this bin (3):
- Peaxi162Scf00166g00046
- Peaxi162Scf00991g00013
- Peaxi162Scf00991g00114

MapMan bin: Cellular respiration > oxidative phosphorylation > NADH dehydrogenase complex > non-core modules > alpha subcomplex > component NDUFA7
Identifier: 2.4.1.4.1.6
Parent bin: Cellular respiration > oxidative phosphorylation > NADH dehydrogenase complex > non-core modules > alpha subcomplex
